Pantothenate and CoA biosynthesis in Rickettsia philipii (strain 364D)
Subsystem of Path2Models BMID000000140990, a genome-scale metabolic model of Rickettsia philipii (strain 364D). It holds 3 reactions and 3 genes.
The model assigns no subsystems; reactions are grouped by the KEGG pathway of their KEGG reaction, so a group may be only a fragment of its pathway. Arrows are two-way because the pipeline did not curate directions.

reaction | equation | compartment | EC | gene rule | PMID
MNXR32586_i: L-Valine:2-oxoglutarate aminotransferase | 3-methyl-2-oxobutanoate + L-glutamate <=> L-valine zwitterion + 2-oxoglutarate | intracellular | 2.6.1.42, 2.6.1.6 | RSA_03290 | -
MNXR1772_i: ATP:dephospho-CoA 3'-phosphotransferase | H(+) + CoA + ADP <=> ATP + 3'-dephospho-CoA(2-) | intracellular | 2.7.1.24 | RSA_06185 | -
MNXR35618_i: CoA:apo-[acyl-carrier-protein] pantetheinephosphotransferase | CoA + apo-[acyl-carrier protein] <=> adenosine 3',5'-bisphosphate + holo-[acyl-carrier protein] | intracellular | 2.7.8.-, 2.7.8.7 | RSA_04880 | -